One subsystem of Path2Models BMID000000141559, a genome-scale metabolic model of Aerococcus urinae (strain ACS-120-V-Col10a): 6 reactions and 10 genes.
The model assigns no subsystems; reactions are grouped by the KEGG pathway of their KEGG reaction, so a group may be only a fragment of its pathway. Arrows are two-way because the pipeline did not curate directions.

1. UDP-N-acetylmuramoyl-L-alanine:D-glutamate ligase(ADP-forming), EC 6.3.2.9
   H(+) + ADP + phosphate + UDP-N-acetylmuramoyl-L-alanyl-D-glutamate(4-) <-> UDP-N-acetylmuramoyl-L-alaninate(3-) + ATP + D-glutamate  (intracellular)
   Genes: HMPREF9243_1418 or MetaCyc_GI3R_1401_MONOMER
   KEGG R02783

2. glutamate racemase, EC 5.1.1.3
   L-glutamate <-> D-glutamate  (intracellular)
   Genes: HMPREF9243_0811 or MetaCyc_GI3R_805_MONOMER
   KEGG R00260

3. UDP-N-acetylmuramate:L-alanine ligase (ADP-forming), EC 6.3.2.8
   H(+) + UDP-N-acetylmuramoyl-L-alaninate(3-) + ADP + phosphate <-> ATP + L-alanine zwitterion + UDP-N-acetyl-alpha-D-muramate  (intracellular)
   Genes: HMPREF9243_0659 or MetaCyc_GI3R_656_MONOMER
   KEGG R03193

4. L-Glutamine amidohydrolase, EC 1.4.1.13, 1.4.7.1, 3.5.1.2, 3.5.1.38, 4.3.3.6, 6.3.5.4, 6.3.5.5
   H2O + L-glutamine zwitterion <-> NH4(+) + L-glutamate  (intracellular)
   Genes: HMPREF9243_1694 or MetaCyc_GI3R_1203_MONOMER
   KEGG R00256

5. L-Glutamate:NADP+ oxidoreductase (deaminating), EC 1.4.1.13, 1.4.1.2, 1.4.1.3, 1.4.1.4
   H2O + NADP(+) + L-glutamate <-> H(+) + NH4(+) + 2-oxoglutarate + NADPH  (intracellular)
   Genes: HMPREF9243_1053 or MetaCyc_GI3R_1043_MONOMER
   KEGG R00248

6. L-glutamate:NAD+ oxidoreductase (deaminating), EC 1.4.1.2, 1.4.1.3, 1.4.1.4
   H2O + NAD(+) + L-glutamate <-> H(+) + NADH(2-) + NH4(+) + 2-oxoglutarate  (intracellular)
   Genes: HMPREF9243_1053
   KEGG R00243

Genes: HMPREF9243_1053, MetaCyc_GI3R_1043_MONOMER, HMPREF9243_0659, MetaCyc_GI3R_656_MONOMER, HMPREF9243_1418, MetaCyc_GI3R_1401_MONOMER, HMPREF9243_0811, MetaCyc_GI3R_805_MONOMER, HMPREF9243_1694, MetaCyc_GI3R_1203_MONOMER

Subsystem: D-Glutamine and D-glutamate metabolism